Efferocytosis - Ciconia boyciana (Oriental stork)
KEGG pathway cboy04148
Organism: Ciconia boyciana (Oriental stork) (Eukaryotes > Animals > Birds > other Neoaves)
Derived from the reference map by orthology, which does not show that the pathway is active here.
Only part of this genome's gene assignments is listed here.
Class: Cellular Processes > Transport and catabolism

Interactions and regulation (reference wiring, genes placed by orthology)
Key: -> activation, -| inhibition, => induced expression, =| repressed expression, --- binding, -+- dissociation, ..> indirect effect, -/- lost interaction, ... state change.
CASP3 -> XKR9 group (XKR9, XKR4, XKR6, XKR7)
CASP3 -| ATP8A2 group (ATP8A2, ATP8A1, ATP11A, ATP11B, ATP11C)
XKR9 group --- BSG
XKR9 group ... Phosphatidylserine
Phosphatidylserine --- MFGE8; GAS6; PROS1; ADGRB1; 140656730 [TIMD4]/140656731 [HAVCR1]; STAB1/STAB2
MFGE8 --- ITGAV
ITGAV --- ITGB3/ITGB5
ITGB3/ITGB5 --- PTK2
PTK2 phosphorylates BCAR1
BCAR1 --- CRKL/CRK
CRKL/CRK -> DOCK1 (binding/association)
DOCK1 -> RAC1
RAC1 -> ABCA7/ABCA1
GAS6 --- MERTK; AXL; TYRO3
MERTK -> MAPK1 (indirect effect)
MAPK1 => PTGS2; ATP2A1/ATP2A2/ATP2A3 (indirect effect)
PTGS2 -> Prostaglandin E2 (indirect effect)
Prostaglandin E2 -> PTGER2/PTGER4
PTGER2/PTGER4 -> CREB1 (indirect effect)
CREB1 => TGFB1
ATP2A1/ATP2A2/ATP2A3 -| CAMK2B group (CAMK2B, CAMK2D, CAMK2G, CAMK2A) (indirect effect)
CAMK2B group phosphorylates MAPK14 group (MAPK14, MAPK13, MAPK12, MAPK11)
MAPK14 group phosphorylates MAPKAPK2
MAPKAPK2 ... ALOX5 (phosphorylation)
AXL --- ELMO1
ELMO1 --- DOCK1
TYRO3 --- ELMO1
PROS1 --- MERTK; TYRO3
ADGRB1 --- ELMO1
140656730 [TIMD4]/140656731 [HAVCR1] -> RAC1
STAB1/STAB2 --- GULP1
GULP1 -> RAC1
ATP8A2 group --- CDC50A/140661497 [TMEM30]
ATP8A2 group ... Phosphatidylserine
ATP --- P2RY2/P2RY12
UTP --- P2RY2/P2RY12
Sphingosine 1-phosphate --- S1PR1
S1PR1 -> NFATC2/NFATC1/NFATC3
NFATC2/NFATC1/NFATC3 => HIF1A/ARNT
HIF1A/ARNT => EPO
140657084 [CX3CL1] --- CX3CR1
CX3CR1 => MERTK (indirect effect)
THBS1 --- CD36
CD36 -> MAP2K1/MAP2K2 (indirect effect)
MAP2K1/MAP2K2 phosphorylates MAPK1
ANO6 group (ANO6, ANO3, ANO4, ANO5, ANO9) ... Phosphatidylserine
CALR3/CALR --- LRP1; C1QA/C1QB
C1QA/C1QB --- LRP1; SCARF1
LRP1 --- GULP1
SCARF1 --- GULP1
CD47 --- 140659353 [SIRPA_B1_G]/140659355 [SIRPA_B1_G]
140659353 [SIRPA_B1_G]/140659355 [SIRPA_B1_G] -> PTPN6; PTPN11/140661623 [PTPN11]; PECAM1
PECAM1 -> PTPN6
PECAM1 --- PECAM1
ADAM17 group (ADAM17, ADAM10, ADAM9, 140656038 [ADAM9]) -| MERTK
MEGF10/MEGF11 --- C1QA/C1QB; GULP1
JAK2 phosphorylates MAPK1
MAPK1 -> CEBPB
CEBPB => PPARG
PPARG --- RXRA
PPARG => MERTK; GAS6; MFGE8; CD36
RAB5A/RAB5B/RAB5C --- TGFBRAP1 group (TGFBRAP1, VPS8, VPS11, VPS16, VPS18, VPS33A)
S-Adenosyl-L-methionine -> DNMT3A
DNMT3A -| DUSP4 group (DUSP4, DUSP8, DUSP5, DUSP7, DUSP16) (indirect effect)
DUSP4 group -| MAPK1
NAD+ -> SIRT1
SIRT1 -> PBX1
PBX1 => IL10
SLC66A1/140654390 [PQLC2] ... L-Arginine
VPS11 group (VPS11, VPS16, VPS18, VPS33A, VPS39, VPS41) --- RAB7A/RAB7B
LIPA/140655291 [LIPA] -> NR1H3; PPARD/PPARG
NR1H3 => ABCA7/ABCA1; TGFB1
PLA2G15 -> PPARD/PPARG

Genes
UQCRFS1 (140656737): ubiquinol-cytochrome c reductase iron-sulfur subunit [K00411; EC 7.1.1.8]
ALOX5 (140656054): arachidonate 5-lipoxygenase [K00461; EC 1.13.11.34]
140655291: lysosomal acid lipase/cholesteryl ester hydrolase [K01052; EC 3.1.1.13]
LIPA (140655640): lysosomal acid lipase/cholesteryl ester hydrolase [K01052; EC 3.1.1.13]
140660984: caspase 1 [K01370; EC 3.4.22.36]
ARG2 (140652873): arginase [K01476; EC 3.5.3.1]
ODC1 (140650388): ornithine decarboxylase [K01581; EC 4.1.1.17]
CASP3 (140651658): caspase 3 [K02187; EC 3.4.22.56]
PANX1 (140646570): pannexin 1 [K03443]
PROS1 (140662075): protein S [K03908]
C1QA (140661616): complement C1q subcomponent subunit A [K03986]
C1QB (140661613): complement C1q subcomponent subunit B [K03987]
CX3CR1 (140647059): CX3C chemokine receptor 1 [K04192]
PTGER2 (140653590): prostaglandin E receptor 2 [K04259]
PTGER4 (140650615): prostaglandin E receptor 4 [K04261]
P2RY2 (140646642): P2Y purinoceptor 2 [K04269]
S1PR1 (140654719): (RefSeq) sphingosine 1-phosphate receptor 1 [K04288]
P2RY12 (140654536): P2Y purinoceptor 12 [K04298]
MAP2K1 (140655578): mitogen-activated protein kinase kinase 1 [K04368; EC 2.7.12.2]
MAP2K2 (140643544): mitogen-activated protein kinase kinase 2 [K04369; EC 2.7.12.2]
MAPK1 (140660116): mitogen-activated protein kinase 1/3 [K04371; EC 2.7.11.24]
RAC1 (140658843): Ras-related C3 botulinum toxin substrate 1 [K04392]
CASP7 (140655333): caspase 7 [K04397; EC 3.4.22.60]
CRKL (140659733): C-crk adapter molecule crk [K04438]
CRK (140660992): C-crk adapter molecule crk [K04438]
MAPK14 (140643108): p38 MAP kinase [K04441; EC 2.7.11.24]
MAPK13 (140643109): p38 MAP kinase [K04441; EC 2.7.11.24]
MAPK12 (140651354): p38 MAP kinase [K04441; EC 2.7.11.24]
MAPK11 (140651372): p38 MAP kinase [K04441; EC 2.7.11.24]
MAPKAPK2 (140643210): mitogen-activated protein kinase-activated protein kinase 2 [K04443; EC 2.7.11.1]
NFATC1 (140648075): nuclear factor of activated T-cells, cytoplasmic 1 [K04446]
JAK2 (140650468): Janus kinase 2 [K04447; EC 2.7.10.2]
DUSP4 (140652233): dual specificity protein phosphatase [K04459; EC 3.1.3.16, 3.1.3.48]
DUSP8 (140653160): dual specificity protein phosphatase [K04459; EC 3.1.3.16, 3.1.3.48]
DUSP5 (140656072): dual specificity protein phosphatase [K04459; EC 3.1.3.16, 3.1.3.48]
DUSP7 (140658097): dual specificity protein phosphatase [K04459; EC 3.1.3.16, 3.1.3.48]
DUSP16 (140658382): dual specificity protein phosphatase [K04459; EC 3.1.3.16, 3.1.3.48]
PPARD (140643184): peroxisome proliferator-activated receptor delta [K04504]
CAMK2B (140643919): calcium/calmodulin-dependent protein kinase (CaM kinase) II [K04515; EC 2.7.11.17]
CAMK2D (140651798): calcium/calmodulin-dependent protein kinase (CaM kinase) II [K04515; EC 2.7.11.17]
CAMK2G (140656221): calcium/calmodulin-dependent protein kinase (CaM kinase) II [K04515; EC 2.7.11.17]
CAMK2A (140656386): calcium/calmodulin-dependent protein kinase (CaM kinase) II [K04515; EC 2.7.11.17]
LRP1 (140644512): (RefSeq) prolow-density lipoprotein receptor-related protein 1 isoform X1 [K04550]
ADGRB1 (140647330): adhesion G protein-coupled receptor B1 [K04596]
SPHK2 (140644724): sphingosine kinase [K04718; EC 2.7.1.91]
SPHK1 (140660222): sphingosine kinase [K04718; EC 2.7.1.91]
AXL (140645358): AXL receptor tyrosine kinase [K05115; EC 2.7.10.1]
TYRO3 (140653014): TYRO3 protein tyrosine kinase 3 [K05116; EC 2.7.10.1]
MERTK (140649835): c-mer proto-oncogene tyrosine kinase [K05117; EC 2.7.10.1]
EPO (140645254): erythropoietin [K05437]
IL10 (140643366): interleukin 10 [K05443]
GAS6 (140646229): growth arrest-specific 6 [K05464]
140657084: C-X3-C motif chemokine 1 [K05508]
ABCA7 (140643457): ATP-binding cassette, subfamily A (ABC1), member 1 [K05641]
ABCA1 (140650963): ATP-binding cassette, subfamily A (ABC1), member 1 [K05641]
PTPN6 (140659695): tyrosine-protein phosphatase non-receptor type 6 [K05697; EC 3.1.3.48]
PTK2 (140647335): focal adhesion kinase 1 [K05725; EC 2.7.10.2]
BCAR1 (140656660): breast cancer anti-estrogen resistance 1 [K05726]
ATP2A1 (140645668): P-type Ca2+ transporter type 2A [K05853; EC 7.2.2.10]
ATP2A2 (140659843): P-type Ca2+ transporter type 2A [K05853; EC 7.2.2.10]
ATP2A3 (140660919): P-type Ca2+ transporter type 2A [K05853; EC 7.2.2.10]
CREB1 (140657272): cyclic AMP-responsive element-binding protein 1 [K05870]
ADAM17 (140648783): (RefSeq) disintegrin and metalloproteinase domain-containing protein 17 [K06059; EC 3.4.24.86]
PLA2G15 (140656666): lysophospholipase III [K06129; EC 3.1.1.5]
CD36 (140653973): (RefSeq) platelet glycoprotein 4 [K06259]
CD47 (140661829): (RefSeq) leukocyte surface antigen CD47 isoform X1 [K06266]
CD24 (140649010): (RefSeq) signal transducer CD24 [K06469]
PECAM1 (140660246): (RefSeq) platelet endothelial cell adhesion molecule isoform X1 [K06471]
ITGAV (140657502): (RefSeq) integrin alpha-V [K06487]
ITGB3 (140662329): (RefSeq) integrin beta-3 [K06493]
BSG (140643449): (RefSeq) basigin [K06535]
140659353: tyrosine-protein phosphatase non-receptor type substrate 1-like [K06551]
140659355: tyrosine-protein phosphatase non-receptor type substrate 1-like [K06551]
ITGB5 (140657548): integrin beta 5 [K06588]
ADAM10 (140655513): (RefSeq) disintegrin and metalloproteinase domain-containing protein 10 [K06704; EC 3.4.24.81]
ADAM9 (140643981): disintegrin and metalloproteinase domain-containing protein 9 [K06834; EC 3.4.24.-]
140656038: disintegrin and metalloproteinase domain-containing protein 9 [K06834; EC 3.4.24.-]
PTPN11 (140659714): tyrosine-protein phosphatase non-receptor type 11 [K07293; EC 3.1.3.48]
140661623: tyrosine-protein phosphatase non-receptor type 11 [K07293; EC 3.1.3.48]
SLC2A1 (140661560): MFS transporter, SP family, solute carrier family 2 (facilitated glucose transporter), member 1 [K07299]
RAB14 (140661127): Ras-related protein Rab-14 [K07881]
RAB5A (140648263): Ras-related protein Rab-5A [K07887]
RAB5B (140644564): Ras-related protein Rab-5B [K07888]
RAB5C (140662552): Ras-related protein Rab-5C [K07889]
RAB7A (140658133): Ras-related protein Rab-7A [K07897; EC 3.6.5.2]
RAB7B (140643320): Ras-related protein Rab-7B [K07898]
RAB17 (140657410): Ras-related protein Rab-17 [K07909]
CALR3 (140643424): calreticulin [K08057]
CALR (140645120): calreticulin [K08057]
SLC16A1 (140643229): MFS transporter, MCT family, solute carrier family 16 (monocarboxylic acid transporters), member 1 [K08179]
HIF1A (140653376): hypoxia-inducible factor 1 alpha [K08268]
RXRA (140661205): retinoid X receptor alpha [K08524]
PPARG (140658193): peroxisome proliferator-activated receptor gamma [K08530]
NR1H3 (140653465): liver X receptor alpha [K08536]
140652589: LOW QUALITY PROTEIN: carnitine O-palmitoyltransferase 1, liver isoform-like [K08765; EC 2.3.1.21]
ARNT (140644292): aryl hydrocarbon receptor nuclear translocator [K09097]
PBX1 (140654985): pre-B-cell leukemia transcription factor 1 [K09355]
CEBPB (140659375): CCAAT/enhancer binding protein (C/EBP), beta [K10048]
CH25H (140656092): cholesterol 25-hydroxylase [K10223; EC 1.14.99.38]
SIRT1 (140655295): NAD-dependent protein deacetylase sirtuin 1 [K11411; EC 2.3.1.286]
PTGS2 (140654658): prostaglandin-endoperoxide synthase 2 [K11987; EC 1.14.99.1]
ELMO1 (140648140): engulfment and cell motility protein 1 [K12366]
SGK1 (140649144): serum/glucocorticoid-regulated kinase 1 [K13302; EC 2.7.11.1]
TGFB1 (140645460): transforming growth factor beta-1 [K13375]
DOCK1 (140656224): dedicator of cytokinesis protein 1 [K13708]
ATP8A2 (140646475): phospholipid-transporting ATPase [K14802; EC 7.6.2.1]
ATP8A1 (140652116): phospholipid-transporting ATPase [K14802; EC 7.6.2.1]
PLA2G6 (140655183): calcium-independent phospholipase A2 [K16343; EC 3.1.1.4]
THBS1 (140653730): thrombospondin 1 [K16857]
MFGE8 (140655874): lactadherin [K17253]
NFATC2 (140659499): nuclear factor of activated T-cells, cytoplasmic 2 [K17332]
NFATC3 (140656325): nuclear factor of activated T-cells, cytoplasmic 3 [K17333]
DNMT3A (140650148): DNA (cytosine-5)-methyltransferase 3 [K17398; EC 2.1.1.37]
STAB2 (140645905): stabilin-2 [K19013]
STAB1 (140658006): stabilin-1 [K19020]
ANO5 (140653686): anoctamin-5 [K19480]
ANO3 (140653137): anoctamin-3 [K19498]
ANO4 (140653807): anoctamin-4 [K19499]
ANO6 (140658282): anoctamin-6 [K19500]
ANO9 (140653555): anoctamin-9 [K19503]
CPT1B (140649243): carnitine O-palmitoyltransferase 1, muscle isoform [K19523; EC 2.3.1.21]
TGFBRAP1 (140646199): vacuolar protein sorting-associated protein 3 [K20177]
VPS8 (140653865): vacuolar protein sorting-associated protein 8 [K20178]
VPS11 (140661926): vacuolar protein sorting-associated protein 11 [K20179]
VPS16 (140652201): vacuolar protein sorting-associated protein 16 [K20180]
VPS18 (140653050): vacuolar protein sorting-associated protein 18 [K20181]
VPS33A (140659938): vacuolar protein sorting-associated protein 33A [K20182]
VPS39 (140652969): Vam6/Vps39-like protein vacuolar protein sorting-associated protein 39 [K20183]
VPS41 (140648112): vacuolar protein sorting-associated protein 41 [K20184]
140656731: hepatitis A virus cellular receptor 1 homolog isoform X1 [K20413]
GULP1 (140657198): PTB domain-containing engulfment adapter protein 1 [K23285]
140654390: solute carrier family 66 (lysosomal lysine-arginine transporter), member 1 [K23678]
SLC66A1 (140661706): solute carrier family 66 (lysosomal lysine-arginine transporter), member 1 [K23678]
MEGF10 (140650901): multiple epidermal growth factor-like domains protein 10/11 [K24068]
MEGF11 (140655979): multiple epidermal growth factor-like domains protein 10/11 [K24068]
SCARF1 (140660797): scavenger receptor class F member 1 [K24318]
XKR4 (140647646): XK-related protein 4/6/7 [K26811]
XKR6 (140650218): XK-related protein 4/6/7 [K26811]
XKR7 (140659501): XK-related protein 4/6/7 [K26811]
XKR9 (140646891): XK-related protein 9 [K26814]
ATP11A (140646241): phospholipid-transporting ATPase [K26934; EC 7.6.2.1]
ATP11B (140653867): phospholipid-transporting ATPase [K26934; EC 7.6.2.1]
ATP11C (140658744): phospholipid-transporting ATPase [K26934; EC 7.6.2.1]
CDC50A (140648882): cell cycle control protein 50 [K26935]
140661497: cell cycle control protein 50 [K26935]
140656730: T-cell immunoglobulin and mucin domain-containing protein 4 [K26936]
